Pathway: Selenocompound metabolism - Bibersteinia trehalosi USDA-ARS-USMARC-189
KEGG pathway btrh00450
Organism: Bibersteinia trehalosi USDA-ARS-USMARC-189 (Prokaryotes > Bacteria > other Gammaproteobacteria > Bibersteinia)
Derived from the reference map by orthology, which does not show that the pathway is active here.
Class: Metabolism > Metabolism of other amino acids

## Reactions
- Hydrogen selenide => Selenophosphoric acid. ATP + Hydrogen selenide + H2O <=> AMP + Selenophosphoric acid + Orthophosphate (R03595, EC 2.7.9.3). Catalysed by selenide, water dikinase: F543_9700.
- L-Seryl-tRNA(Sec) + Selenophosphoric acid => L-Selenocysteinyl-tRNA(Sec). L-Seryl-tRNA(Sec) + Selenophosphoric acid <=> L-Selenocysteinyl-tRNA(Sec) + Orthophosphate (R08219, EC 2.9.1.1). Catalysed by L-seryl-tRNA(Ser) seleniumtransferase: F543_990.
- L-Selenocysteine => L-Selenocystathionine. O-Phosphorylhomoserine + L-Selenocysteine <=> L-Selenocystathionine + Orthophosphate (R04944, EC 2.5.1.48). Catalysed by cystathionine gamma-synthase: F543_10790.
- L-Selenocystathionine => Selenohomocysteine. L-Selenocystathionine + H2O <=> Selenohomocysteine + Ammonia + Pyruvate (R04941, EC 4.4.1.13). Catalysed by cysteine-S-conjugate beta-lyase: F543_9460.
- Selenohomocysteine => L-Selenomethionine. Selenohomocysteine + 5-Methyltetrahydropteroyltri-L-glutamate <=> L-Selenomethionine + Tetrahydropteroyltri-L-glutamate (R09365, EC 2.1.1.13, 2.1.1.14). Catalysed by 5-methyltetrahydrofolate--homocysteine methyltransferase: F543_6860; 5-methyltetrahydropteroyltriglutamate--homocysteine methyltransferase: F543_11820, F543_18130.
- L-Selenomethionine => Selenomethionyl-tRNA(Met). ATP + L-Selenomethionine + tRNA(Met) <=> AMP + Diphosphate + Selenomethionyl-tRNA(Met) (R04773, EC 6.1.1.10). Catalysed by methionyl-tRNA synthetase: F543_18370.
- L-Selenocysteine => L-Selenocystathionine. O-Succinyl-L-homoserine + L-Selenocysteine <=> L-Selenocystathionine + Succinate (R04946, EC 2.5.1.48). Catalysed by cystathionine gamma-synthase: F543_10790.
- Selenite => Hydrogen selenide. Hydrogen selenide + 3 NADP+ + 3 H2O <=> Selenite + 3 NADPH + 5 H+ (R03596, EC 1.8.1.9). Catalysed by thioredoxin reductase (NADPH): F543_16980.
- Methylselenic acid => Methaneselenol. 2 NADPH + 2 H+ + Methylselenic acid <=> 2 NADP+ + 2 H2O + Methaneselenol (R09372, EC 1.8.1.9). Catalysed by thioredoxin reductase (NADPH): F543_16980.
